A KEGG organism pathway
Organism: Micropruina glycogenica (Prokaryotes > Bacteria > Actinomycetota > Micropruina)
The steps and any description are KEGG's general ones. This genome's genes are matched to them by orthology.

## Reaction sequence 1
1) Propanoyl-CoA => (S)-Methylmalonyl-CoA. ATP + Propanoyl-CoA + HCO3- <=> ADP + Orthophosphate + (S)-Methylmalonyl-CoA (R01859, EC 6.4.1.3). Catalysed by propionyl-CoA carboxylase beta subunit: yqjD (MPLG2_2217); acetyl-CoA/propionyl-CoA/long-chain acyl-CoA carboxylase, biotin carboxylase, biotin carboxyl carrier protein: bccA (MPLG2_2219).
2) (S)-Methylmalonyl-CoA <=> (R)-Methylmalonyl-CoA. (R)-Methylmalonyl-CoA <=> (S)-Methylmalonyl-CoA (R02765, EC 5.1.99.1). Catalysed by methylmalonyl-CoA/ethylmalonyl-CoA epimerase: MPLG2_1128.
3) (R)-Methylmalonyl-CoA <=> Succinyl-CoA (R00833, EC 5.4.99.2). Catalysed by methylmalonyl-CoA mutase: yliK (MPLG2_2242), mutA (MPLG2_2243).

## Further reactions
L-Leucine <=> 4-Methyl-2-oxopentanoate. L-Leucine + 2-Oxoglutarate <=> 4-Methyl-2-oxopentanoate + L-Glutamate (R01090, EC 2.6.1.42). Catalysed by branched-chain amino acid aminotransferase: ilvE (MPLG2_1698), ilvE (MPLG2_3717).
4-Methyl-2-oxopentanoate + Thiamin diphosphate => 3-Methyl-1-hydroxybutyl-ThPP. 4-Methyl-2-oxopentanoate + Thiamin diphosphate <=> 3-Methyl-1-hydroxybutyl-ThPP + CO2 (R07601, EC 1.2.4.4). Catalysed by 2-oxoisovalerate dehydrogenase E1 component subunit alpha: bkdA (MPLG2_2938); 2-oxoisovalerate dehydrogenase E1 component subunit beta: pdhB (MPLG2_2937).
3-Methyl-1-hydroxybutyl-ThPP + Enzyme N6-(lipoyl)lysine <=> [Dihydrolipoyllysine-residue (2-methylpropanoyl)transferase] S-(3-methylbutanoyl)dihydrolipoyllysine + Thiamin diphosphate (R07602, EC 1.2.4.4). Catalysed by 2-oxoisovalerate dehydrogenase E1 component subunit alpha: bkdA; 2-oxoisovalerate dehydrogenase E1 component subunit beta: pdhB.
[Dihydrolipoyllysine-residue (2-methylpropanoyl)transferase] S-(3-methylbutanoyl)dihydrolipoyllysine => 3-Methylbutanoyl-CoA + Enzyme N6-(dihydrolipoyl)lysine. 3-Methylbutanoyl-CoA + Enzyme N6-(dihydrolipoyl)lysine <=> CoA + [Dihydrolipoyllysine-residue (2-methylpropanoyl)transferase] S-(3-methylbutanoyl)dihydrolipoyllysine (R04097, EC 2.3.1.168). Catalysed by 2-oxoisovalerate dehydrogenase E2 component (dihydrolipoyl transacylase): pdhC (MPLG2_2936).
Enzyme N6-(dihydrolipoyl)lysine => Enzyme N6-(lipoyl)lysine. Enzyme N6-(dihydrolipoyl)lysine + NAD+ <=> Enzyme N6-(lipoyl)lysine + NADH + H+ (R07618, EC 1.8.1.4). Catalysed by dihydrolipoyl dehydrogenase: lpdC (MPLG2_1035).
3-Methyl-2-oxobutanoic acid + Thiamin diphosphate => 2-Methyl-1-hydroxypropyl-ThPP. 3-Methyl-2-oxobutanoic acid + Thiamin diphosphate <=> 2-Methyl-1-hydroxypropyl-ThPP + CO2 (R07599, EC 1.2.4.4). Catalysed by 2-oxoisovalerate dehydrogenase E1 component subunit alpha: bkdA; 2-oxoisovalerate dehydrogenase E1 component subunit beta: pdhB.
2-Methyl-1-hydroxypropyl-ThPP + Enzyme N6-(lipoyl)lysine <=> [Dihydrolipoyllysine-residue (2-methylpropanoyl)transferase] S-(2-methylpropanoyl)dihydrolipoyllysine + Thiamin diphosphate (R07600, EC 1.2.4.4). Catalysed by 2-oxoisovalerate dehydrogenase E1 component subunit alpha: bkdA; 2-oxoisovalerate dehydrogenase E1 component subunit beta: pdhB.
(S)-3-Methyl-2-oxopentanoic acid + Thiamin diphosphate => 2-Methyl-1-hydroxybutyl-ThPP. (S)-3-Methyl-2-oxopentanoic acid + Thiamin diphosphate <=> 2-Methyl-1-hydroxybutyl-ThPP + CO2 (R07603, EC 1.2.4.4). Catalysed by 2-oxoisovalerate dehydrogenase E1 component subunit alpha: bkdA; 2-oxoisovalerate dehydrogenase E1 component subunit beta: pdhB.
Enzyme N6-(lipoyl)lysine + 2-Methyl-1-hydroxybutyl-ThPP => [Dihydrolipoyllysine-residue (2-methylpropanoyl)transferase] S-(2-methylbutanoyl)dihydrolipoyllysine + Thiamin diphosphate. 2-Methyl-1-hydroxybutyl-ThPP + Enzyme N6-(lipoyl)lysine <=> [Dihydrolipoyllysine-residue (2-methylpropanoyl)transferase] S-(2-methylbutanoyl)dihydrolipoyllysine + Thiamin diphosphate (R07604, EC 1.2.4.4). Catalysed by 2-oxoisovalerate dehydrogenase E1 component subunit alpha: bkdA; 2-oxoisovalerate dehydrogenase E1 component subunit beta: pdhB.
[Dihydrolipoyllysine-residue (2-methylpropanoyl)transferase] S-(2-methylbutanoyl)dihydrolipoyllysine => (S)-2-Methylbutanoyl-CoA + Enzyme N6-(dihydrolipoyl)lysine. (S)-2-Methylbutanoyl-CoA + Enzyme N6-(dihydrolipoyl)lysine <=> CoA + [Dihydrolipoyllysine-residue (2-methylpropanoyl)transferase] S-(2-methylbutanoyl)dihydrolipoyllysine (R03174, EC 2.3.1.168). Catalysed by 2-oxoisovalerate dehydrogenase E2 component (dihydrolipoyl transacylase): pdhC.
Acetyl-CoA <=> Acetoacetyl-CoA. 2 Acetyl-CoA <=> CoA + Acetoacetyl-CoA (R00238, EC 2.3.1.9). Catalysed by acetyl-CoA C-acetyltransferase: fadI (MPLG2_3863).
[Dihydrolipoyllysine-residue (2-methylpropanoyl)transferase] S-(2-methylpropanoyl)dihydrolipoyllysine => 2-Methylpropanoyl-CoA + Enzyme N6-(dihydrolipoyl)lysine. 2-Methylpropanoyl-CoA + Enzyme N6-(dihydrolipoyl)lysine <=> CoA + [Dihydrolipoyllysine-residue (2-methylpropanoyl)transferase] S-(2-methylpropanoyl)dihydrolipoyllysine (R02662, EC 2.3.1.168). Catalysed by 2-oxoisovalerate dehydrogenase E2 component (dihydrolipoyl transacylase): pdhC.
(S)-3-Hydroxyisobutyrate <=> (S)-Methylmalonate semialdehyde. (S)-3-Hydroxyisobutyrate + NAD+ <=> (S)-Methylmalonate semialdehyde + NADH + H+ (R05066, EC 1.1.1.31). Catalysed by 3-hydroxyisobutyrate dehydrogenase: MPLG2_3754.
(S)-Methylmalonate semialdehyde => Methylmalonate. (S)-Methylmalonate semialdehyde + NAD+ + H2O <=> Methylmalonate + NADH + H+ (R03869, EC 1.2.1.3). Catalysed by aldehyde dehydrogenase (NAD+): dhaS (MPLG2_0028).
L-Valine <=> 3-Methyl-2-oxobutanoic acid. L-Valine + 2-Oxoglutarate <=> 3-Methyl-2-oxobutanoic acid + L-Glutamate (R01214, EC 2.6.1.42). Catalysed by branched-chain amino acid aminotransferase: ilvE.
L-Isoleucine <=> (S)-3-Methyl-2-oxopentanoic acid. L-Isoleucine + 2-Oxoglutarate <=> (S)-3-Methyl-2-oxopentanoic acid + L-Glutamate (R02199, EC 2.6.1.42). Catalysed by branched-chain amino acid aminotransferase: ilvE.
L-3-Aminoisobutanoate <=> (S)-Methylmalonate semialdehyde. L-3-Aminoisobutanoate + 2-Oxoglutarate <=> (S)-Methylmalonate semialdehyde + L-Glutamate (R04188, EC 2.6.1.22). Catalysed by 4-aminobutyrate aminotransferase / (S)-3-amino-2-methylpropionate transaminase / 5-aminovalerate transaminase: gabT (MPLG2_1628).

## Compounds on the reference map, across all species
Acetyl-CoA; Thiamin diphosphate; Succinyl-CoA; Propanoyl-CoA; L-Leucine; 3-Methyl-2-oxobutanoic acid; Acetoacetate; L-Valine; 4-Methyl-2-oxopentanoate; Acetoacetyl-CoA; 2-Methyl-3-oxopropanoate; (S)-3-Hydroxy-3-methylglutaryl-CoA; L-Isoleucine; 2-Methylpropanoyl-CoA; (S)-3-Methyl-2-oxopentanoic acid; (S)-Methylmalonyl-CoA; (R)-3-Amino-2-methylpropanoate; (R)-Methylmalonyl-CoA; Methylmalonate; 3-Methylbutanoyl-CoA; 3-Methylcrotonyl-CoA; 3-Methylglutaconyl-CoA; L-3-Aminoisobutanoate; 2-Methylacetoacetyl-CoA; 2-Methylbut-2-enoyl-CoA; 2-Methylprop-2-enoyl-CoA; (2S,3S)-3-Hydroxy-2-methylbutanoyl-CoA; Branched chain fatty acid; 3-Hydroxyisovaleryl-CoA; (S)-3-Hydroxyisobutyryl-CoA; (S)-3-Hydroxyisobutyrate; (S)-Methylmalonate semialdehyde; Enzyme N6-(lipoyl)lysine; Enzyme N6-(dihydrolipoyl)lysine; 3-Methyl-1-hydroxybutyl-ThPP; [Dihydrolipoyllysine-residue (2-methylpropanoyl)transferase] S-(3-methylbutanoyl)dihydrolipoyllysine; 2-Methyl-1-hydroxypropyl-ThPP; [Dihydrolipoyllysine-residue (2-methylpropanoyl)transferase] S-(2-methylpropanoyl)dihydrolipoyllysine; 2-Methyl-1-hydroxybutyl-ThPP; [Dihydrolipoyllysine-residue (2-methylpropanoyl)transferase] S-(2-methylbutanoyl)dihydrolipoyllysine; (S)-2-Methylbutanoyl-CoA; 3-Hydroxyisovalerate

This pathway is Valine, leucine and isoleucine degradation - Micropruina glycogenica.
KEGG pathway mgg00280
Class: Metabolism > Amino acid metabolism

## Related pathways
Citrate cycle (TCA cycle); Pyrimidine metabolism; Valine, leucine and isoleucine biosynthesis; Propanoate metabolism; Terpenoid backbone biosynthesis
